L-homocysteine biosynthesis in Leptospira harrisiae

Class: Amino-acid biosynthesis. Proteins placed by automatic annotation (unreviewed entries).

Sub-pathway: L-homocysteine from S-adenosyl-L-homocysteine
Step 1 of 1: adenosylhomocysteinase (EC 3.13.2.1). Genes: ahcY (CH364_16335, A0A2N0AG32)
  S-adenosyl-L-homocysteine + H2O = L-homocysteine + adenosine [RHEA:21708]
